One subsystem of Gut microbiome atlas model msp_1172, a genome-scale metabolic model of unclassified Christensenellaceae-Catabacteriaceae (metagenomic species pangenome msp_1172): 8 reactions.
The model file names no subsystems; reactions are grouped by the subsystem or pathway that their identifiers have in BiGG, VMH, KEGG or MetaCyc, so a group may be only a fragment of its pathway.

reaction | equation | compartment | EC | gene rule | PMID
N-Acetyl-D-glucosamine-6-phosphate amidohydrolase | H2O + N-Acetyl-D-glucosamine 6-phosphate → Acetate + D-Glucosamine phosphate | cytosol | 3.5.1.25 | - | -
D-Glucosamine-6-phosphate ketol-isomerase(deaminating) | H2O + D-Glucosamine phosphate ⇌ NH3 + D-fructose-6-phosphate | cytosol | 3.5.99.6 | - | -
D-Glucosamine 1-phosphate 1,6-phosphomutase | D-Glucosamine1-phosphate ⇌ D-Glucosamine phosphate | cytosol | 5.4.2.10, 5.4.2.2 | - | -
Acetyl-CoA:D-glucosamine-1-phosphate N-acetyltransferase | Acetyl-CoA + D-Glucosamine1-phosphate → CoA + H+ + N-Acetyl-D-glucosamine1-phosphate | cytosol | 2.3.1.157, 2.3.1.4 | - | -
UTP:N-acetyl-alpha-D-glucosamine-1-phosphate uridylyltransferase | UTP + N-Acetyl-D-glucosamine1-phosphate ⇌ PPi + UDP-N-acetylglucosamine | cytosol | 2.7.7.23 | - | -
Phosphoenolpyruvate:UDP-N-acetyl-D-glucosamine | UDP-N-acetylglucosamine + Phosphoenolpyruvate ⇌ Phosphate + H+ + UDP-N-acetylglucosamine enolpyruvate | cytosol | 2.5.1.7 | - | -
UDP-N-acetylmuramate:NADP+ oxidoreductase | NADH + H+ + UDP-N-acetylglucosamine enolpyruvate → NAD + UDP-MurNAc | cytosol | 1.1.1.158 | - | -
UDP-N-acetylmuramate:NADP+ oxidoreductase | NADPH + H+ + UDP-N-acetylglucosamine enolpyruvate → NADP + UDP-MurNAc | cytosol | 1.1.1.158 | - | -

Subsystem: Amino sugar and nucleotide sugar metabolism